L-lysine biosynthesis via DAP pathway in Sphaerosporella brunnea

Class: Amino-acid biosynthesis. Proteins placed by automatic annotation (unreviewed entries).

Sub-pathway: (S)-tetrahydrodipicolinate from L-aspartate
Step 2 of 4: aspartate-semialdehyde dehydrogenase (EC 1.2.1.11). Genes: FN846DRAFT_972848 (A0A5J5EGA4)
  L-aspartate 4-semialdehyde + phosphate + NADP(+) = 4-phospho-L-aspartate + NADPH + H(+) [RHEA:24284]
